Organism: Theobroma cacao
Source: CocoaCyc enzyme list, placed on PMN pathways by enzyme name (computationally predicted pathway/genome database)

Steps:
1. H+ + teasterone + NADPH + dioxygen => 7-oxateasterone + NADP+ + H2O (EC 1.14.13)
   no enzyme is linked to this step in the database
2. 7-oxateasterone => 7-oxatyphasterol
   no enzyme is linked to this step in the database
3. H+ + typhasterol + NADPH + dioxygen => 7-oxatyphasterol + NADP+ + H2O (EC 1.14.13)
   no enzyme is linked to this step in the database
4. campesterol => campest-4-en-3β-ol (EC 5.3.3.1)
   no enzyme is linked to this step in the database
5. campest-4-en-3β-ol + NAD+ => campest-4-en-3-one + NADH + H+ (EC 1.1.1.357)
   no enzyme is linked to this step in the database
6. H+ + campest-4-en-3-one + dioxygen + NADPH => (22α)-hydroxy-campest-4-en-3-one + H2O + NADP+ (EC 1.14.13)
   enzyme: campest-4-en-3-one hydroxylase, encoded by Thecc.01G201200, Thecc.01G036900, Thecc.04G021700
7. H+ + campesterol + dioxygen + NADPH => (22α)-hydroxy-campesterol + H2O + NADP+ (EC 1.14.13)
   enzyme: campesterol,NADPH:oxygen oxidoreductase, encoded by Thecc.01G201200, Thecc.01G036900, Thecc.04G021700
8. (22α)-hydroxy-campesterol + an oxidized electron carrier => (22α)-hydroxy-campest-4-en-3-one + a reduced two electron carrier (EC 1.1.99)
   no enzyme is linked to this step in the database
9. H+ + (22α)-hydroxy-campest-4-en-3-one + NADPH => (22S,24R)-22-hydroxy-5α-ergostan-3-one + NADP+ (EC 1.3.1)
   no enzyme is linked to this step in the database
   follows step 6
10. H+ + campest-4-en-3-one + NADPH => (5α)-campestan-3-one + NADP+ (EC 1.3.1)
   no enzyme is linked to this step in the database
   follows step 5
11. H+ + (5α)-campestan-3-one + dioxygen + NADPH => (22S,24R)-22-hydroxy-5α-ergostan-3-one + H2O + NADP+ (EC 1.14.13)
   no enzyme is linked to this step in the database
12. (22S,24R)-22-hydroxy-5α-ergostan-3-one + a reduced two electron carrier => 6-deoxocathasterone + an oxidized electron carrier (EC 1.1)
   no enzyme is linked to this step in the database
   follows step 9
13. (5α)-campestan-3-one + a reduced two electron carrier => campestanol + an oxidized electron carrier (EC 1.1)
   no enzyme is linked to this step in the database
   follows step 10
14. H+ + campestanol + dioxygen + NADPH => 6-deoxocathasterone + H2O + NADP+ (EC 1.14.13)
   enzyme: campestanol hydroxylase, encoded by Thecc.01G201200, Thecc.01G036900, Thecc.04G021700
15. 6-deoxocathasterone + dioxygen + a reduced two electron carrier => 6-deoxoteasterone + H2O + an oxidized electron carrier (EC 1.14.99)
   enzyme: 6-deoxocathasterone hydroxylase, encoded by Thecc.10G020100
   follows step 12
16. 6-deoxoteasterone + an oxidized electron carrier => 3-dehydro-6-deoxoteasterone + a reduced two electron carrier (EC 1.1)
   no enzyme is linked to this step in the database
17. (22S,24R)-22-hydroxy-5α-ergostan-3-one + dioxygen + NADPH + H+ => 3-dehydro-6-deoxoteasterone + NADP+ + H2O (EC 1.14.13.112)
   enzyme: (22S)-22-hydroxy-5alpha-campestan-3-one C-23 hydroxylase, encoded by Thecc.01G026400, Thecc.06G109200
   follows step 9
18. H+ + (22α)-hydroxy-campest-4-en-3-one + NADPH + dioxygen => (22R,23R)-22,23-dihydroxy-campest-4-en-3-one + NADP+ + H2O (EC 1.14.13)
   enzyme: (22S)-22-hydroxy-campest-4-en-3-one C-23 hydroxylase, encoded by Thecc.01G026400, Thecc.06G109200
   follows step 8
19. H+ + (22α)-hydroxy-campesterol + NADPH + dioxygen => (22R,23R)-22,23-dihydroxycampesterol + NADP+ + H2O (EC 1.14.13)
   enzyme: (22S)-22-hydroxy-campesterol C-23 hydroxylase, encoded by Thecc.01G026400, Thecc.06G109200
   follows step 7
20. (22R,23R)-22,23-dihydroxycampesterol + an oxidized electron carrier => (22R,23R)-22,23-dihydroxy-campest-4-en-3-one + a reduced two electron carrier (EC 1.1.99)
   no enzyme is linked to this step in the database
21. (22R,23R)-22,23-dihydroxy-campest-4-en-3-one + a reduced two electron carrier => 3-dehydro-6-deoxoteasterone + an oxidized electron carrier (EC 1.1)
   no enzyme is linked to this step in the database
   follows step 18
22. 3-dehydro-6-deoxoteasterone + a reduced two electron carrier => 6-deoxotyphasterol + an oxidized electron carrier (EC 1.1)
   no enzyme is linked to this step in the database
   follows step 17, 16
23. a reduced two electron carrier + (22S,24R)-22-hydroxy-5α-ergostan-3-one => 3-epi-6-deoxocathasterone + an oxidized electron carrier (EC 1.1.99)
   no enzyme is linked to this step in the database
   follows step 9
24. H+ + 3-epi-6-deoxocathasterone + NADPH + dioxygen => 6-deoxotyphasterol + NADP+ + H2O (EC 1.14.13)
   enzyme: 3-epi-6-deoxocathasterone C-23 hydroxylase, encoded by Thecc.01G026400, Thecc.06G109200

Genes (6): Thecc.01G201200, Thecc.01G036900, Thecc.04G021700, Thecc.10G020100, Thecc.01G026400, Thecc.06G109200

Pathway name: superpathway of C28 brassinosteroid biosynthesis

Identifier: PWY-6544
Sub-pathways: brassinosteroid biosynthesis II
Evidence in the reference record: experimental
References: PMID 17138693, 12529536

Summary (from the reference record of this pathway):
Brassinosteroids (BRs) are steroidal hormones that regulate the growth and development of plants. The most abundant and widely occurring BRs are C28 steroids, and among them, brassinolide (BL) is the most biologically active one. The biosynthesis pathway of BL was initially elucidated by extensive metabolic studies which suggested parallel-branched pathways, namely the early and late C-6 oxidation pathways (brassinosteroid biosynthesis I). In all plant species examined to date, the 6-deoxo intermediates are predominant indicating that the late C-6 oxidation branch is the main route. Following the identification and biochemical characterization of CYP P450s involved in BR biosynthesis, an early C-22 oxidation branch (brassinosteroid biosynthesis II) was proposed which was indicated to be the dominant route leading to BL biosynthesis. More recently, a new shortcut via C-23 hydroxylation following C-22 oxidation was demonstrated (brassinosteroid biosynthesis II). Additional modifications (for example, lactonization) of the intermediates have also been reported [PMID 18685225]. The BL biosynthesis pathway may be best represented as a grid where substantial interconnections between the different proposed routes exist [PMID 17138693, 12529536].
